MapMan bin: Amino acid metabolism > degradation > gamma-aminobutyrate (GABA) > gamma-aminobutyric acid pyruvate transaminase
Species: Brassica oleracea
Database: MapMan bin assignment (PLAZA 5.0)
Identifier: 4.2.2.1
Parent bin: Amino acid metabolism > degradation > gamma-aminobutyrate (GABA)

Genes assigned to this bin (3):
- BolC1t04162H
- BolC5t32860H
- BolC5t32862H
